Wybutosine-tRNA(Phe) biosynthesis in Gopherus agassizii

Class: tRNA modification. Proteins placed by automatic annotation (unreviewed entries).

Member: tRNA 4-demethylwyosine synthase (AdoMet-dependent) (EC 4.1.3.44). Genes: ENSGAGG00000022393.1 (A0A452IT13)
  N(1)-methylguanosine(37) in tRNA(Phe) + pyruvate + S-adenosyl-L-methionine = 4-demethylwyosine(37) in tRNA(Phe) + 5'-deoxyadenosine + L-methionine + CO2 + H2O [RHEA:36347]
Member: tRNA(Phe) 7-[(3-amino-3-carboxypropyl)-4-demethylwyosine(37)-N(4)]-methyltransferase (EC 2.1.1.282). Genes: ENSGAGG00000005849.1 (A0A452GYI8)
  4-demethyl-7-[(3S)-3-amino-3-carboxypropyl]wyosine(37) in tRNA(Phe) + S-adenosyl-L-methionine = 7-[(3S)-3-amino-3-carboxypropyl]wyosine(37) in tRNA(Phe) + S-adenosyl-L-homocysteine + H(+) [RHEA:36635]
Member: tRNA(Phe) {7-[3-amino-3-(methoxycarbonyl)propyl]wyosine(37)-N}-methoxycarbonyltransferase (EC 2.3.1.231); tRNA(Phe) [7-(3-amino-3-carboxypropyl)wyosine(37)-O]-methyltransferase (EC 2.1.1.290). Genes: ENSGAGG00000015062.1 (A0A452HZ02)
  7-[(3S)-(3-amino-3-methoxycarbonyl)propyl]wyosine(37) in tRNA(Phe) + S-adenosyl-L-methionine + CO2 = wybutosine(37) in tRNA(Phe) + S-adenosyl-L-homocysteine + 2 H(+) [RHEA:37119]
  7-[(3S)-3-amino-3-carboxypropyl]wyosine(37) in tRNA(Phe) + S-adenosyl-L-methionine = 7-[(3S)-(3-amino-3-methoxycarbonyl)propyl]wyosine(37) in tRNA(Phe) + S-adenosyl-L-homocysteine [RHEA:36903]
